Pathway: Motor proteins - Babesia bovis
KEGG pathway bbo04814
Organism: Babesia bovis (Eukaryotes > Protists > Alveolates > Apicomplexans)
Projected from a reference pathway through KEGG orthologs, so not all of it need apply to this organism.
Class: Cellular Processes > Cell motility

Genes:
- BBOV_IV005110: putative Dynein light chain 1 cytoplasmic [K10418]
- BBOV_III002820: putative tubulin alpha chain [K07374]
- BBOV_IV004290: Tubulin/FtsZ family GTPase domain protein [K07374]
- BBOV_III004850: putative Tubulin beta chain [K07375]
- BBOV_IV007250: putative tubulin gamma chain [K10389]
- BBOV_IV009070: Tubulin GTPase domain containing protein [K10391]
- BBOV_II007750: Kinesin motor domain family protein [K10393]
- BBOV_I003490: myosin A [K10356]
- BBOV_IV011050: WD40 repeat myosin-like family protein [K10357]
- BBOV_I000300: Actin-1 [K10355]
